Pathway: Human immunodeficiency virus 1 infection - Rattus norvegicus (rat)
KEGG pathway rno05170
Organism: Rattus norvegicus (rat) (Eukaryotes > Animals > Mammals > Rodents)
Derived from the reference map by orthology, which does not show that the pathway is active here.
Class: Human Diseases > Infectious disease: viral

Human immunodeficiency virus type 1 (HIV-1) , the causative agent of AIDS (acquired immunodeficiency syndrome), is a lentivirus belonging to the Retroviridae family. The primary cell surface receptor for HIV-1, the CD4 protein, and the co-receptor for HIV-1, either CCR5 or CXCR4, are found on macrophages and T lymphocytes. At the earliest step, sequential binding of virus envelope (Env) glycoprotein gp120 to CD4 and the co-receptor CCR5 or CXCR4 facilitates HIV-1 entry and has the potential to trigger critical signaling that may favor viral replication. At advanced stages of the disease, HIV-1 infection results in dramatic induction of T-cell (CD4+ T and CD8+ T cell) apoptosis both in infected and uninfected bystander T cells, a hallmark of HIV-1 pathogenesis. On the contrary, macrophages are resistant to the cytopathic effect of HIV-1 and produce virus for longer periods of time.

## Interactions and regulation (reference wiring, genes placed by orthology)
- Key: -> activation, -| inhibition, => induced expression, =| repressed expression, --- binding, -+- dissociation, ..> indirect effect, -/- lost interaction, ... state change.
- Fbxw11 group (Fbxw11, Btrc, Skp1, Cul1, Rbx1) -| Cd4 (ubiquitination)
- Cxcr4 -> Gnai3 group (Gnai3, Gnai1, Gnai2, Gnao1); Gnaq/Gna11; Gnb1 group (Gnb1, Gnb2, Gnb3, Gnb4, Gnb5, Gng2, Gng3, Gng4, Gng5, Gng7, Gng8, Gng10, Gng11, Gng12, Gng14, Gng13, Gngt1, Gngt2)
- Cxcr4 -> Tnf (indirect effect)
- Gnai3 group -> Pik3ca group (Pik3ca, Pik3cd, Pik3cb, Pik3r1, Pik3r2, Pik3r3, 134484121 [PIK3CA_B_D])
- Pik3ca group -> Ptk2; Hras group (Hras, Hrasl1, Kras, Nras)
- Pik3ca group -> Phosphatidylinositol-3,4,5-trisphosphate
- Phosphatidylinositol-3,4,5-trisphosphate -> Akt1/Akt2/Akt3
- Akt1/Akt2/Akt3 -| Bad (phosphorylation)
- Akt1/Akt2/Akt3 -> Mtor; Nfkb1/Rela (indirect effect)
- Mtor -> Rps6kb2/Rps6kb1 (phosphorylation)
- Nfkb1/Rela -> Fos/Jun (indirect effect)
- Ptk2 -> Ptk2b
- Ptk2b --- Pxn; Crkl/Crk
- Hras group -> Raf1
- Raf1 -> Map2k1/Map2k2 (phosphorylation)
- Map2k1/Map2k2 -> Mapk1/Mapk3 (phosphorylation)
- Gnaq/Gna11 -> Plcg1/Plcg2
- Plcg1/Plcg2 -> D-myo-Inositol 1,4,5-trisphosphate; Diacylglycerol
- Diacylglycerol -> Prkca/Prkcb/Prkcg (indirect effect)
- D-myo-Inositol 1,4,5-trisphosphate -> Itpr1/Itpr2/Itpr3
- Tnf -> Tnfrsf1b
- Tnfrsf1b -| Bcl2l1 (indirect effect)
- Gnb1 group -> Rac1/Rac2/Rac3
- Rac1/Rac2/Rac3 -> Pak1 group (Pak1, Pak2, Pak3, Pak4, Pak5, Pak6)
- Pak1 group -> Limk1/Limk2
- Limk1/Limk2 -> Cfl1/Cfl2/Cfl1l1
- Ccr5 -> Gnai3 group; Gnaq/Gna11; Gnb1 group
- Ccr5 -> Tnf (indirect effect)
- Calcium cation -> Calm1 group (Calm1, Calm3, Calml3, Calml5, Calm2, Calml4); Prkca/Prkcb/Prkcg
- Calm1 group --- Ppp3cc group (Ppp3cc, Ppp3ca, Ppp3cb, Ppp3r1, Ppp3r2)
- Ppp3cc group -> Nfatc1 group (Nfatc1, Nfatc2, Nfatc3, Nfatc4) (dephosphorylation)
- Tlr2 -> Myd88
- Myd88 -> the complex of Irak1 + Irak4
- the complex of Irak1 + Irak4 -> Traf6
- Traf6 -> the complex of Map3k7 + Tab1 + Tab2
- the complex of Map3k7 + Tab1 + Tab2 -> Chuk/Ikbkb/Ikbkg
- the complex of Map3k7 + Tab1 + Tab2 -> Mapk1/Mapk3; Mapk13 group (Mapk13, Mapk12, Mapk11, Mapk14); Mapk8/Mapk10/Mapk9 (indirect effect)
- Mapk13 group -> Fos/Jun
- Fos/Jun => Tnf
- Tlr4 -> Myd88
- Nfkb1/Rela => Ifna4l1 group (Ifna4l1, Ifna4, Ifna5, Ifna2, Ifna16l1, Ifna1l1, Ifna4l2, Ifna1, 100912314 [IFNA], 100912356 [IFNA], 134487075 [IFNA], 134487077 [IFNA]); Ifnb1; Tnf
- Cgas -> Cyclic GMP-AMP
- Cyclic GMP-AMP -> Sting1
- Sting1 -> Tbk1
- Tbk1 -> Irf3 (phosphorylation)
- Irf3 => Ifna4l1 group; Ifnb1; Apobec3; Samhd1; Trim5/Trim30d; Bst2
- Tnf -> Tnfrsf1a
- Tnfrsf1a -> the complex of Ripk1 + Tradd + Traf5; the complex of Fadd + Tradd
- the complex of Fadd + Tradd -> Casp8
- Casp8 -> Casp3; Bid
- Bid -> Bax/Bax-ps1/Bax-ps2; Bak1
- Bak1 -> Cycs group (Cycs, Cyct, Cycsl3, Cycsl1, Cycsl2, 120099910 [CYC])
- Cycs group -> Casp9
- Casp9 -> Casp3
- Bax/Bax-ps1/Bax-ps2 -> Cycs group
- the complex of Ripk1 + Tradd + Traf5 + Traf2 -> Chuk/Ikbkb/Ikbkg; Map2k3/Map2k6; Map2k7
- Map2k7 -> Mapk8/Mapk10/Mapk9 (phosphorylation)
- Mapk8/Mapk10/Mapk9 -> Fos/Jun
- Map2k3/Map2k6 -> Mapk13 group (phosphorylation)
- Faslg -> Fas
- Fas -> the complex of Fadd + Tradd
- Bad -| Bcl2
- Bcl2 -| Bax/Bax-ps1/Bax-ps2; Bak1
- the complex of Cul4b/Cul4a + Ddb1 + Dcaf1 -> Atm/Atr (indirect effect)
- Atm/Atr -> Chek1 (phosphorylation)
- Chek1 -> Wee1/Wee2 (phosphorylation)
- Chek1 -| Cdc25c (phosphorylation)
- Cdc25c -> Cdk1 (dephosphorylation)
- Wee1/Wee2 -| Cdk1 (phosphorylation)
- Cd3e group (Cd3e, Cd3g, Cd3d, Cd247) -| Faslg (indirect effect)
- the complex of Tap1/Tap2 + Tapbp --- the complex of Pdia3 + Calr/Calr4
- the complex of Pdia3 + Calr/Calr4 --- RT1-M3-1 group (RT1-M3-1, RT1-N3, RT1-O1, RT1-A1, RT1-A2, RT1-M2, RT1-M1-4, RT1-S3, RT1-M4, RT1-A3, RT1-N2, RT1-M6-2, RT1-M6-1, RT1-M1-2, RT1-M5, H2-q7-ps1, RT1-M1-5, H2-m10.6l, RT1-O1l1, RT1-CE12, RT1-CE1, RT1-CE5, RT1-T24-1, RT1-CE7, RT1-T18, RT1-CE2, RT1-CE4, RT1-T24-4, RT1-T24-3, RT1-CE15, RT1-CE13, RT1-CE11, RT1-CE10, RT1-CE3, RT1-CE16)
- RT1-M3-1 group --- B2m
- RT1-M3-1 group ... RT1-M3-1 group
- RT1-M3-1 group --- Ap1b1 group (Ap1b1, Ap1g2, Ap1g1, Ap1m1, Ap1m2, Ap1s2, Ap1s1, Ap1s3)
- the complex of Elob group (Elob, Elob-ps3, Elob-ps13, Elob-ps5, Elob-ps7, Elob-ps15, 134486081 [ELOB], 134486082 [ELOB], 134486083 [ELOB], 134486084 [ELOB], 134486085 [ELOB], Elob-ps8, Elob-ps14) + Cul5 + Elocl1 group (Elocl1, Eloc, 120097475 [ELOC], 120099279 [ELOC], 134482328 [ELOC], 134482331 [ELOC], 134482335 [ELOC], 134482343 [ELOC], 134482344 [ELOC], 134482347 [ELOC], 134482351 [ELOC], 134482354 [ELOC], 134482356 [ELOC], 134482358 [ELOC], 134482362 [ELOC], 134482363 [ELOC], 134482473 [ELOC], 134482479 [ELOC], 134482480 [ELOC], 134482481 [ELOC], 134482484 [ELOC], 134482485 [ELOC], 134482488 [ELOC], 134482489 [ELOC], 134482563 [ELOC]) + Rnf7 -> Apobec3 (ubiquitination)

## Genes
- Nfatc1 (100361818): nuclear factor of activated T-cells, cytoplasmic 1 [K04446]
- Ap1g2 (100362547): adaptor related protein complex 1 subunit gamma 2 [K12391]
- Ifna4l1 (100911527): interferon alpha-11-like [K05414]
- 100912314: interferon alpha-1-like [K05414]
- 100912356: interferon alpha-1-like precursor [K05414]
- H2-m10.6l (102546590): patr class I histocompatibility antigen, A-126 alpha chain-like [K06751]
- Elocl1 (103691088): elongin-C-like [K03872]
- Gng3 (114117): guanine nucleotide-binding protein G(I)/G(S)/G(O) subunit gamma-3 [K04540]
- Gng4 (114118): guanine nucleotide-binding protein G(I)/G(S)/G(O) subunit gamma-4 [K04541]
- Gng10 (114119): guanine nucleotide-binding protein G(I)/G(S)/G(O) subunit gamma-10 [K04545]
- Gng12 (114120): guanine nucleotide-binding protein G(I)/G(S)/G(O) subunit gamma-12 [K04347]
- Map2k6 (114495): dual specificity mitogen-activated protein kinase kinase 6 [K04433; EC 2.7.12.2]
- Bak1 (116502): bcl-2 homologous antagonist/killer [K14021]
- Mapk8 (116554): mitogen-activated protein kinase 8 [K04440; EC 2.7.11.24]
- Mapk1 (116590): mitogen-activated protein kinase 1 [K04371; EC 2.7.11.24]
- Ccr5 (117029): C-C chemokine receptor type 5 [K04180]
- RT1-O1l1 (120093125): H-2 class I histocompatibility antigen, Q7 alpha chain-like [K06751]
- 120097475: elongin-C-like [K03872]
- 120099279: elongin-C-like [K03872]
- 120099910: cytochrome c [K08738]
- Elob-ps3 (120101893): elongin-B-like [K03873]
- Elob-ps13 (120101894): elongin-B-like [K03873]
- Elob-ps5 (120101895): elongin-B-like [K03873]
- Elob-ps7 (120101896): elongin-B-like [K03873]
- Elob-ps15 (120101899): elongin-B-like [K03873]
- 134482328: elongin-C-like [K03872]
- 134482331: elongin-C-like [K03872]
- 134482335: elongin-C-like [K03872]
- 134482343: elongin-C-like [K03872]
- 134482344: elongin-C-like [K03872]
- 134482347: elongin-C-like [K03872]
- 134482351: elongin-C-like [K03872]
- 134482354: elongin-C-like [K03872]
- 134482356: elongin-C-like [K03872]
- 134482358: elongin-C-like [K03872]
- 134482362: elongin-C-like [K03872]
- 134482363: elongin-C-like [K03872]
- 134482473: elongin-C-like [K03872]
- 134482479: elongin-C-like [K03872]
- 134482480: elongin-C-like [K03872]
- 134482481: elongin-C-like [K03872]
- 134482484: elongin-C-like [K03872]
- 134482485: elongin-C-like [K03872]
- 134482488: elongin-C-like [K03872]
- 134482489: elongin-C-like [K03872]
- 134482563: elongin-C-like [K03872]
- 134484121: LOW QUALITY PROTEIN: phosphatidylinositol 4,5-bisphosphate 3-kinase catalytic subunit alpha isoform-like [K00922; EC 2.7.1.153]
- 134486081: elongin-B-like [K03873]
- 134486082: elongin-B-like [K03873]
- 134486083: elongin-B-like [K03873]
- 134486084: elongin-B-like [K03873]
- 134486085: elongin-B-like [K03873]
- 134487075: interferon alpha-1-like [K05414]
- 134487077: interferon alpha-1-like [K05414]
- Chek1 (140583): serine/threonine-protein kinase Chk1 [K02216; EC 2.7.11.1]
- Tnfrsf1b (156767): tumor necrosis factor receptor superfamily member 1B precursor [K05141]
- Map2k1 (170851): dual specificity mitogen-activated protein kinase kinase 1 [K04368; EC 2.7.12.2]
- Pik3ca (170911): phosphatidylinositol 4,5-bisphosphate 3-kinase catalytic subunit alpha isoform [K00922; EC 2.7.1.153]
- Ppp3cc (171378): serine/threonine-protein phosphatase 2B catalytic subunit gamma isoform [K04348; EC 3.1.3.16]
- Ap1g1 (171494): AP-1 complex subunit gamma-1 isoform 1 [K12391]
- Akt1 (24185): RAC-alpha serine/threonine-protein kinase [K04456; EC 2.7.11.1]
- B2m (24223): beta-2-microglobulin precursor [K08055]
- Bcl2 (24224): apoptosis regulator Bcl-2 [K02161]
- Calm1 (24242): calmodulin-1 [K02183]
- Calm3 (24244): calmodulin-3 [K02183]
- Gnb1 (24400): guanine nucleotide-binding protein G(I)/G(S)/G(T) subunit beta-1 [K04536]
- Ifnb1 (24481): interferon beta precursor [K05415]
- Jun (24516): transcription factor AP-1 [K04448]
- Kras (24525): GTPase KRas [K07827]
- Gng8 (245986): guanine nucleotide-binding protein G(I)/G(S)/G(O) subunit gamma-8 [K04544]
- Nras (24605): GTPase NRas [K07828]
- Fas (246097): tumor necrosis factor receptor superfamily member 6 precursor [K04390]
- Ppp3ca (24674): serine/threonine-protein phosphatase 2B catalytic subunit alpha isoform [K04348; EC 3.1.3.16]
- Ppp3cb (24675): serine/threonine-protein phosphatase 2B catalytic subunit beta isoform [K04348; EC 3.1.3.16]
- Tradd (246756): tumor necrosis factor receptor type 1-associated DEATH domain protein [K03171]
- Prkca (24680): protein kinase C alpha type [K02677; EC 2.7.11.13]
- Prkcg (24681): protein kinase C gamma type [K19663; EC 2.7.11.13]
- Raf1 (24703): RAF proto-oncogene serine/threonine-protein kinase [K04366; EC 2.7.11.1]
- RT1-M3-1 (24747): RT1 class Ib, locus M3-1 precursor [K06751]
- RT1-N3 (24750): RT1 class Ib, locus N3 [K06751]
- RT1-O1 (24751): RT1 class Ib, locus O1 [K06751]
- Tap1 (24811): antigen peptide transporter 1 precursor [K05653; EC 7.4.2.14]
- Tap2 (24812): antigen peptide transporter 2 precursor [K05654; EC 7.4.2.14]
- Tnf (24835): tumor necrosis factor [K03156]
- Bax (24887): apoptosis regulator BAX [K02159]
- Bcl2l1 (24888): bcl-2-like protein 1 isoform 2 [K04570]
- Cd4 (24932): T-cell surface glycoprotein CD4 precursor [K06454]
- RT1-A1 (24973): RT1 class Ia, locus A1 precursor [K06751]
- RT1-A2 (24974): RT1 class Ia, locus A2 precursor [K06751]
- RT1-M2 (24988): RT1 class Ib, locus M2 precursor [K06751]
- Prkcb (25023): protein kinase C beta type isoform 2 [K19662; EC 2.7.11.13]
- Ccnb1 (25203): G2/mitotic-specific cyclin-B1 [K05868]
- Tapbp (25217): tapasin precursor [K08058]
- Akt2 (25233): RAC-beta serine/threonine-protein kinase [K04456; EC 2.7.11.1]
- Itpr1 (25262): inositol 1,4,5-trisphosphate receptor type 1 isoform 3 [K04958]
- Mapk10 (25272): mitogen-activated protein kinase 10 isoform 2 [K04440; EC 2.7.11.24]
- Cd247 (25300): T-cell surface glycoprotein CD3 zeta chain isoform 2 precursor [K06453]
- Cycs (25309): cytochrome c, somatic [K08738]
- Cyct (25310): cytochrome c, testis-specific [K08738]
- Faslg (25385): tumor necrosis factor ligand superfamily member 6 [K04389]
- Casp3 (25402): caspase-3 [K02187; EC 3.4.22.56]
- Nfkbia (25493): NF-kappa-B inhibitor alpha [K04734]
- Pik3r1 (25513): phosphatidylinositol 3-kinase regulatory subunit alpha [K02649]
- Ptk2 (25614): focal adhesion kinase 1 [K05725; EC 2.7.10.2]
- Tnfrsf1a (25625): tumor necrosis factor receptor superfamily member 1A precursor [K03158]
- Gnai3 (25643): guanine nucleotide-binding protein G(i) subunit alpha [K04630]
- Itpr3 (25679): inositol 1,4,5-trisphosphate receptor type 3 [K04960]
- Gnai1 (25686): guanine nucleotide-binding protein G(i) subunit alpha-1 [K04630]
- Cd3d (25710): T-cell surface glycoprotein CD3 delta chain precursor [K06450]
- Plcg1 (25738): 1-phosphatidylinositol 4,5-bisphosphate phosphodiesterase gamma-1 [K01116; EC 3.1.4.11]
- Fadd (266610): FAS-associated death domain protein [K02373]
- Skp1 (287280): S-phase kinase-associated protein 1 [K03094]
- Crkl (287942): crk-like protein [K04438]
- Cycsl3 (290019): cytochrome c, somatic-like [K08738]
- Tlr4 (29260): toll-like receptor 4 precursor [K10160]
- Cfl1 (29271): cofilin-1 [K05765]
- Pak4 (292756): serine/threonine-protein kinase PAK 4 [K05734; EC 2.7.11.1]
- Irf3 (292892): interferon regulatory factor 3 [K05411]
- Plcg2 (29337): 1-phosphatidylinositol 4,5-bisphosphate phosphodiesterase gamma-2 [K05859; EC 3.1.4.11]
- Hras (293621): GTPase HRas [K02833]
- Akt3 (29414): RAC-gamma serine/threonine-protein kinase [K04456; EC 2.7.11.1]
- RT1-M1-4 (294213): RT1 class I, locus M1, gene 4 precursor [K06751]
- RT1-S3 (294228): RT1 class Ib, locus S3 precursor [K06751]
- Pak1 (29431): serine/threonine-protein kinase PAK 1 [K04409; EC 2.7.11.1]
- Pak2 (29432): serine/threonine-protein kinase PAK 2 [K04410; EC 2.7.11.1]
- Pak3 (29433): serine/threonine-protein kinase PAK 3 [K05733; EC 2.7.11.1]
- Pdia3 (29468): protein disulfide-isomerase A3 precursor [K08056; EC 5.3.4.1]
- Gnb4 (294962): guanine nucleotide-binding protein subunit beta-4 [K04538]
- Mapk13 (29513): mitogen-activated protein kinase 13 [K04441; EC 2.7.11.24]
- Limk2 (29524): LIM domain kinase 2 [K05744; EC 2.7.11.1]
- Pak6 (296078): serine/threonine-protein kinase PAK 6 [K05735; EC 2.7.11.1]
- Ap1b1 (29663): AP-1 complex subunit beta-1 [K12392]
- Pik3r2 (29741): phosphatidylinositol 3-kinase regulatory subunit beta [K02649]
- Ppp3r1 (29748): calcineurin subunit B type 1 [K06268]
- Ppp3r2 (29749): calcineurin subunit B type 2 [K06268]
- Tapbpl (297602): tapasin-related protein precursor [K28445]
- Ifna4 (298205): interferon, alpha 4 precursor [K05414]
- Ifna5 (298210): interferon alpha-1 precursor [K05414]
- Ifna2 (298213): interferon alpha family, gene 2 precursor [K05414]
- Tbk1 (299827): serine/threonine-protein kinase TBK1 [K05410; EC 2.7.11.10]
- Rbx1 (300084): E3 ubiquitin-protein ligase RBX1 [K03868; EC 2.3.2.32]
- Irak4 (300177): interleukin-1 receptor-associated kinase 4 [K04733; EC 2.7.11.1]
- Cd3g (300678): T-cell surface glycoprotein CD3 gamma chain precursor [K06452]
- Atm (300711): serine-protein kinase ATM [K04728; EC 2.7.11.1]
- Rnf7 (300948): RING-box protein 2 [K10611]
- Myd88 (301059): myeloid differentiation primary response protein MyD88 [K04729]
- Cul4b (302502): cullin-4B [K10609]
- Ap1s2 (302671): AP-1 complex subunit sigma-2 [K12394]
- Fbxw11 (303024): F-box/WD repeat-containing protein 11 [K03362]
- Map2k3 (303200): dual specificity mitogen-activated protein kinase kinase 3 [K04432; EC 2.7.12.2]
- Nfatc4 (305897): nuclear factor of activated T-cells, cytoplasmic 4 [K17334]
- Ap1m1 (306332): AP-1 complex subunit mu-1 [K12393]
- Ripk1 (306886): receptor-interacting serine/threonine-protein kinase 1 [K02861; EC 2.7.11.1]
- Calml3 (307100): calmodulin-like protein 3 [K02183]
- Cdc25c (307511): M-phase inducer phosphatase 3 [K05867; EC 3.1.3.48]
- Tab2 (308267): TGF-beta-activated kinase 1 and MAP3K7-binding protein 2 [K04404]
- Trim5 (308906): tripartite motif-containing protein 5 [K10648; EC 2.3.2.27]
- Wee1 (308937): wee1-like protein kinase [K06632; EC 2.7.11.1]
- Rela (309165): transcription factor p65 [K04735]
- Ikbkg (309295): NF-kappa-B essential modulator [K07210]
- Chuk (309361): inhibitor of nuclear factor kappa-B kinase subunit alpha [K04467; EC 2.7.11.10]
- RT1-M4 (309584): RT1 class Ib, locus M4 precursor [K06751]
- RT1-CE12 (309600): RT1 class I, locus CE12 precursor [K06751]
- RT1-CE1 (309603): RT1 class I, locus CE1 precursor [K06751]
- RT1-CE5 (309607): RT1 class I, locus CE5 isoform 1 precursor [K06751]
- RT1-A3 (309627): RT1 class I, locus A3 precursor [K06751]
- Tlr2 (310553): toll-like receptor 2 precursor [K10159]
- Traf6 (311245): TNF receptor-associated factor 6 [K03175; EC 2.3.2.27]
- Pak5 (311450): serine/threonine-protein kinase PAK 5 [K05736; EC 2.7.11.1]
- Samhd1 (311580): deoxynucleoside triphosphate triphosphohydrolase SAMHD1 [K22544; EC 3.1.5.-]
- Nfatc2 (311658): nuclear factor of activated T-cells, cytoplasmic 2 [K17332]
- Traf2 (311786): TNF receptor-associated factor 2 [K03173; EC 2.3.2.27]
- Map3k7 (313121): mitogen-activated protein kinase kinase kinase 7 [K04427; EC 2.7.11.25]
- Fos (314322): proto-oncogene c-Fos [K04379]
- Apobec3 (315137): DNA dC->dU-editing enzyme APOBEC3 [K18750; EC 3.5.4.-]
- Tab1 (315139): TGF-beta-activated kinase 1 and MAP3K7-binding protein 1 [K04403]
- Cd3e (315609): T-cell surface glycoprotein CD3 epsilon chain precursor [K06451]
- Dcaf1 (315987): DDB1- and CUL4-associated factor 1 [K11789; EC 2.7.11.1]
- Ccnb3 (317389): G2/mitotic-specific cyclin-B3 isoform X2 [K21771]
- RT1-N2 (360323): RT1 class Ib, locus N2 precursor [K06751]
- Ap1s1 (360785): adaptor-related protein complex 1, sigma 1 subunit [K12394]
- Pxn (360820): paxillin [K05760]
- Cul4a (361181): cullin-4A [K10609]
- Nfatc3 (361400): nuclear factor of activated T-cells, cytoplasmic 3 [K17333]
- Rps6kb2 (361696): ribosomal protein S6 kinase beta-2 [K04688; EC 2.7.11.1]
- Btrc (361765): F-box/WD repeat-containing protein 1A [K03362]
- RT1-T24-1 (361787): RT1 class I, locus T24, gene 1 isoform 1 [K06751]
- Cul1 (362356): cullin-1 [K03347]
- Ccnb2 (363088): G2/mitotic-specific cyclin-B2 [K21770]
- Irak1 (363520): interleukin-1 receptor-associated kinase 1 [K04730; EC 2.7.11.1]
- Map2k7 (363855): dual specificity mitogen-activated protein kinase kinase 7 [K04431; EC 2.7.12.2]
- Rac1 (363875): ras-related C3 botulinum toxin substrate 1 [K04392]
- Calml5 (364774): calmodulin-like protein 5 [K02183]
- RT1-M6-2 (365527): RT1 class I, locus M6, gene 2 precursor [K06751]
- Pik3cd (366508): phosphatidylinositol 4,5-bisphosphate 3-kinase catalytic subunit delta isoform [K00922; EC 2.7.1.153]
- Cfl2 (366624): cofilin-2 [K05765]
- Rac2 (366957): ras-related C3 botulinum toxin substrate 2 [K07860]
- Ap1m2 (367038): AP-1 complex subunit mu-2 [K12393]
- Bax-ps1 (367149): apoptosis regulator BAX-like [K02159]
- Ap1s3 (367304): AP-1 complex subunit sigma-3 [K12395]
- Hrasl1 (367858): GTPase HRas [K02833]
- RT1-CE7 (368153): RT1 class I, locus CE7 precursor [K06751]
- Bst2 (378947): bone marrow stromal antigen 2 [K06731]
- RT1-T18 (406194): RT1 class Ib, locus T18 precursor [K06751]
- RT1-CE2 (414779): RT1 class I, locus CE2 precursor [K06751]
- RT1-CE4 (414783): RT1 class I, locus CE4 precursor [K06751]
- RT1-T24-4 (414784): RT1 class I, locus T24, gene 4 [K06751]
- RT1-M6-1 (414785): RT1 class I, locus M6, gene 1 precursor [K06751]
- RT1-M1-2 (414786): RT1 class I, locus M1, gene 2 precursor [K06751]
- RT1-T24-3 (414788): RT1 class I, locus T24, gene 3 [K06751]
- RT1-CE15 (414789): RT1 class I, locus CE15 precursor [K06751]
- RT1-CE13 (414790): RT1 class I, locus CE13 precursor [K06751]
- RT1-CE11 (414791): RT1 class I, locus CE11 precursor [K06751]
- RT1-CE10 (414792): RT1 class I, locus CE10 precursor [K06751]
- RT1-CE3 (414793): RT1 class I, locus CE3 precursor [K06751]
- RT1-CE16 (414819): RT1 class I, locus CE16 precursor [K06751]
- Sting1 (498840): stimulator of interferon genes protein [K12654]
- Trim30d (499223): tripartite motif-containing protein 30A-like isoform X1 [K10648; EC 2.3.2.27]
- RT1-M5 (499400): RT1 class Ib, locus M5 isoform 2 precursor [K06751]
- H2-q7-ps1 (499402): LOW QUALITY PROTEIN: H-2 class I histocompatibility antigen, Q7 alpha chain-like [K06751]
- Ifna16l1 (500491): interferon alpha-1-like [K05414]
- Elob-ps8 (502620): elongin-B-like [K03873]
- Wee2 (502750): wee1-like protein kinase 2 [K06632; EC 2.7.11.1]
- Ifna1l1 (502959): similar to put. precursor MuIFN-alpha 5 precursor [K05414]
- Ifna4l2 (502961): interferon alpha-1-like [K05414]
- Ptk2b (50646): protein-tyrosine kinase 2-beta [K05871; EC 2.7.10.2]
- Mapk9 (50658): mitogen-activated protein kinase 9 isoform 2 [K04440; EC 2.7.11.24]
- Calm2 (50663): calmodulin-2 [K02183]
- Gnao1 (50664): guanine nucleotide-binding protein G(o) subunit alpha [K04534]
- Mapk3 (50689): mitogen-activated protein kinase 3 [K04371; EC 2.7.11.24]
- Cdk1 (54237): cyclin-dependent kinase 1 [K02087; EC 2.7.11.22, 2.7.11.23]
- Crk (54245): adapter molecule crk [K04438]
- Mtor (56718): serine/threonine-protein kinase mTOR [K07203; EC 2.7.11.1]
- Casp9 (58918): caspase-9 [K04399; EC 3.4.22.62]
- Map2k2 (58960): dual specificity mitogen-activated protein kinase kinase 2 [K04369; EC 2.7.12.2]
- Gng7 (58979): guanine nucleotide-binding protein G(I)/G(S)/G(O) subunit gamma-7 [K04543]
- Mapk12 (60352): mitogen-activated protein kinase 12 [K04441; EC 2.7.11.24]
- Gnb3 (60449): guanine nucleotide-binding protein G(I)/G(S)/G(T) subunit beta-3 [K07825]
- Cxcr4 (60628): C-X-C chemokine receptor type 4 [K04189]
- Pik3r3 (60664): phosphatidylinositol 3-kinase regulatory subunit gamma [K02649]
- Casp8 (64044): caspase-8 [K04398; EC 3.4.22.61]
- Gng11 (64199): guanine nucleotide-binding protein G(I)/G(S)/G(O) subunit gamma-11 [K04546]
- Calr (64202): calreticulin precursor [K08057]
- Ddb1 (64470): DNA damage-binding protein 1 [K10610]
- Eloc (64525): elongin-C [K03872]
- Cul5 (64624): cullin-5 [K10612]
- Bid (64625): BH3-interacting domain death agonist [K04726]
- Bad (64639): bcl2-associated agonist of cell death [K02158]
- Limk1 (65172): LIM domain kinase 1 [K05743; EC 2.7.11.1]
- Cycsl1 (679794): cytochrome c, somatic-like [K08738]
- Gngt1 (680149): guanine nucleotide-binding protein G(T) subunit gamma-T1 [K04548]
- RT1-M1-5 (680842): RT1 class I, M1, gene 5 precursor [K06751]
- Bax-ps2 (681314): apoptosis regulator BAX-like [K02159]
- Cgas (682147): cyclic GMP-AMP synthase isoform X1 [K17834; EC 2.7.7.86]
- Traf5 (684173): TNF receptor-associated factor 5 [K09849]
- Atr (685055): serine/threonine-protein kinase ATR isoform X1 [K06640; EC 2.7.11.1]
- Gng13 (685451): guanine nucleotide-binding protein G(I)/G(S)/G(O) subunit gamma-13 [K04547]
- Gng14 (685513): putative guanine nucleotide-binding protein G(I)/G(S)/G(O) subunit gamma-14 [K04347]
- Rac3 (688319): ras-related C3 botulinum toxin substrate 3 [K07861]
- Cfl1l1 (688430): cofilin-1-like [K05765]
- Mapk11 (689314): mitogen-activated protein kinase 11 [K04441; EC 2.7.11.24]
- Calr4 (689537): calreticulin isoform X1 [K08057]
- Elob-ps14 (690241): elongin-B-like [K03873]
- Cycsl2 (690675): cytochrome c, somatic-like [K08738]
- Gngt2 (690825): guanine nucleotide-binding protein G(I)/G(S)/G(O) subunit gamma-T2 [K04549]
- Ifna1 (690894): interferon alpha-5 [K05414]
- Calml4 (691455): calmodulin-like protein 4 [K02183]
- Gng5 (79218): guanine nucleotide-binding protein G(I)/G(S)/G(O) subunit gamma-5 [K04542]
- Gng2 (80850): guanine nucleotide-binding protein G(I)/G(S)/G(O) subunit gamma-2 [K07826]
- Mapk14 (81649): mitogen-activated protein kinase 14 [K04441; EC 2.7.11.24]
- Gna11 (81662): guanine nucleotide-binding protein subunit alpha-11 [K04635]
- Gnai2 (81664): guanine nucleotide-binding protein G(i) subunit alpha-2 [K04630]
- Gnaq (81666): guanine nucleotide-binding protein G(q) subunit alpha [K04634]
- Gnb2 (81667): guanine nucleotide-binding protein G(I)/G(S)/G(T) subunit beta-2 [K04537]
- Itpr2 (81678): inositol 1,4,5-trisphosphate receptor type 2 [K04959]
- Nfkb1 (81736): nuclear factor NF-kappa-B p105 subunit [K02580]
- Elob (81807): elongin-B [K03873]
- Gnb5 (83579): guanine nucleotide-binding protein subunit beta-5 [K04539]
- Rps6kb1 (83840): ribosomal protein S6 kinase beta-1 [K04688; EC 2.7.11.1]
- Ikbkb (84351): inhibitor of nuclear factor kappa-B kinase subunit beta [K07209; EC 2.7.11.10]
- Pik3cb (85243): phosphatidylinositol 4,5-bisphosphate 3-kinase catalytic subunit beta isoform [K00922; EC 2.7.1.153]

## Compounds on the reference map, across all species
Calcium cation; Diacylglycerol; D-myo-Inositol 1,4,5-trisphosphate; Phosphatidylinositol-3,4,5-trisphosphate; Cyclic GMP-AMP

## Diseases
- Acquired immunodeficiency syndrome (AIDS) (H00406)
- HIV infection (H01563)

## Related pathways
- Proteasome; MAPK signaling pathway; Calcium signaling pathway; NF-kappa B signaling pathway; Cell cycle; Protein processing in endoplasmic reticulum; Lysosome; mTOR signaling pathway; PI3K-Akt signaling pathway; Apoptosis; Antigen processing and presentation; Toll-like receptor signaling pathway; Cytosolic DNA-sensing pathway; TNF signaling pathway; Regulation of actin cytoskeleton

## References
- Evans VA et al. HIV persistence: chemokines and their signalling pathways. Cytokine Growth Factor Rev 23:151-7 (2012) doi:10.1016/j.cytogfr.2012.05.002
- Abbas W and Herbein G. Plasma membrane signaling in HIV-1 infection. Biochim Biophys Acta 1838:1132-42 (2014) doi:10.1016/j.bbamem.2013.06.020
- Wu Y and Yoder A. Chemokine coreceptor signaling in HIV-1 infection and pathogenesis. PLoS Pathog 5:e1000520 (2009) doi:10.1371/journal.ppat.1000520
- Choi WT et al. Drug discovery research targeting the CXC chemokine receptor 4 (CXCR4). J Med Chem 55:977-94 (2012) doi:10.1021/jm200568c
- Vorster PJ et al. LIM kinase 1 modulates cortical actin and CXCR4 cycling and is activated by HIV-1 to initiate viral infection. J Biol Chem 286:12554-64 (2011) doi:10.1074/jbc.M110.182238
- Das SR and Jameel S. Biology of the HIV Nef protein. Indian J Med Res 121:315-32 (2005)
- Roy N et al. Mechanisms underlying HIV-1 Vpu-mediated viral egress. Front Microbiol 5:177 (2014) doi:10.3389/fmicb.2014.00177
- Magadan JG and Bonifacino JS. Transmembrane domain determinants of CD4 Downregulation by HIV-1 Vpu. J Virol 86:757-72 (2012) doi:10.1128/JVI.05933-11
- Kumar A and Herbein G. The macrophage: a therapeutic target in HIV-1 infection. Mol Cell Ther 2:10 (2014) doi:10.1186/2052-8426-2-10
- Yokota S et al. The battle between virus and host: modulation of Toll-like receptor signaling pathways by virus infection. Mediators Inflamm 2010:184328 (2010) doi:10.1155/2010/184328
- Sauter D and Kirchhoff F. HIV replication: a game of hide and sense. Curr Opin HIV AIDS 11:173-81 (2016) doi:10.1097/COH.0000000000000233
- Altfeld M and Gale M Jr. Innate immunity against HIV-1 infection. Nat Immunol 16:554-62 (2015) doi:10.1038/ni.3157
- Pasquereau S et al. Targeting TNF and TNF Receptor Pathway in HIV-1 Infection: from Immune Activation to Viral Reservoirs. Viruses 9:E64 (2017) doi:10.3390/v9040064
- Herbein G and Khan KA. Is HIV infection a TNF receptor signalling-driven disease? Trends Immunol 29:61-7 (2008) doi:10.1016/j.it.2007.10.008
- Kumar A et al. TNF and TNF receptor superfamily members in HIV infection: new cellular targets for therapy? Mediators Inflamm 2013:484378 (2013) doi:10.1155/2013/484378
- Abbas W and Herbein G. T-Cell Signaling in HIV-1 Infection. Open Virol J 7:57-71 (2013) doi:10.2174/1874357920130621001
- Cummins NW and Badley AD. Mechanisms of HIV-associated lymphocyte apoptosis: 2010. Cell Death Dis 1:e99 (2010) doi:10.1038/cddis.2010.77
- Gougeon ML. Apoptosis as an HIV strategy to escape immune attack. Nat Rev Immunol 3:392-404 (2003) doi:10.1038/nri1087
- Fevrier M et al. CD4+ T cell depletion in human immunodeficiency virus (HIV) infection: role of apoptosis. Viruses 3:586-612 (2011) doi:10.3390/v3050586
- Ross TM. Using death to one's advantage: HIV modulation of apoptosis. Leukemia 15:332-41 (2001) doi:10.1038/sj.leu.2402028
- Hurley JH and Bonifacino JS. Nef-arious goings-on at the Golgi. Nat Struct Mol Biol 19:661-2 (2012) doi:10.1038/nsmb.2304
- Wonderlich ER et al. HIV immune evasion disruption of antigen presentation by the HIV Nef protein. Adv Virus Res 80:103-27 (2011) doi:10.1016/B978-0-12-385987-7.00005-1
- Laguette N et al. Human immunodeficiency virus (HIV) type-1, HIV-2 and simian immunodeficiency virus Nef proteins. Mol Aspects Med 31:418-33 (2010) doi:10.1016/j.mam.2010.05.003
- Pereira EA and daSilva LL. HIV-1 Nef: Taking Control of Protein Trafficking. Traffic 17:976-96 (2016) doi:10.1111/tra.12412
- Sugden SM et al. Remodeling of the Host Cell Plasma Membrane by HIV-1 Nef and Vpu: A Strategy to Ensure Viral Fitness and Persistence. Viruses 8:67 (2016) doi:10.3390/v8030067
- Bagga S and Bouchard MJ. Cell cycle regulation during viral infection. Methods Mol Biol 1170:165-227 (2014) doi:10.1007/978-1-4939-0888-2_10
- Andersen JL and Planelles V. The role of Vpr in HIV-1 pathogenesis. Curr HIV Res 3:43-51 (2005) doi:10.2174/1570162052772988
- Andersen JL et al. HIV-1 Vpr-induced apoptosis is cell cycle dependent and requires Bax but not ANT. PLoS Pathog 2:e127 (2006) doi:10.1371/journal.ppat.0020127
- Takaori-Kondo A and Shindo K. HIV-1 Vif: a guardian of the virus that opens up a new era in the research field of restriction factors. Front Microbiol 4:34 (2013) doi:10.3389/fmicb.2013.00034
- Malim MH. APOBEC proteins and intrinsic resistance to HIV-1 infection. Philos Trans R Soc Lond B Biol Sci 364:675-87 (2009) doi:10.1098/rstb.2008.0185
- Hultquist JF et al. Human and rhesus APOBEC3D, APOBEC3F, APOBEC3G, and APOBEC3H demonstrate a conserved capacity to restrict Vif-deficient HIV-1. J Virol 85:11220-34 (2011) doi:10.1128/JVI.05238-11
